Pathway: Phenylalanine metabolism - Microbacterium lushaniae
KEGG pathway mlz00360
Organism: Microbacterium lushaniae (Prokaryotes > Bacteria > Actinomycetota > Microbacterium)
Genes are placed on KEGG's reference pathway by orthology. The organism may not use every step.
Class: Metabolism > Amino acid metabolism

Phenylacetate degradation, phenylaxetate => acetyl-CoA/succinyl-CoA (module M00878, partly present)
1. Phenylacetic acid => Phenylacetyl-CoA. ATP + Phenylacetic acid + CoA <=> AMP + Diphosphate + Phenylacetyl-CoA (R02539, EC 6.2.1.30). Catalysed by phenylacetate-CoA ligase: F6J85_08860, paaF (F6J85_14815).
2. Phenylacetyl-CoA => 2-(1,2-Epoxy-1,2-dihydrophenyl)acetyl-CoA. Phenylacetyl-CoA + Oxygen + NADPH + H+ <=> 2-(1,2-Epoxy-1,2-dihydrophenyl)acetyl-CoA + H2O + NADP+ (R09838, EC 1.14.13.149). Catalysed by ring-1,2-phenylacetyl-CoA epoxidase subunit PaaA: paaA (F6J85_14810); ring-1,2-phenylacetyl-CoA epoxidase subunit PaaB: F6J85_14805; ring-1,2-phenylacetyl-CoA epoxidase subunit PaaC: paaC (F6J85_14800); ring-1,2-phenylacetyl-CoA epoxidase subunit PaaD: paaJ (F6J85_14795); ring-1,2-phenylacetyl-CoA epoxidase subunit PaaE: paaK (F6J85_14790).
3. 2-(1,2-Epoxy-1,2-dihydrophenyl)acetyl-CoA <=> 2-Oxepin-2(3H)-ylideneacetyl-CoA (R09837, EC 5.3.3.18). Catalysed by 2-(1,2-epoxy-1,2-dihydrophenyl)acetyl-CoA isomerase: F6J85_16050.
4. 2-Oxepin-2(3H)-ylideneacetyl-CoA => 3-Oxo-5,6-dehydrosuberyl-CoA semialdehyde. 2-Oxepin-2(3H)-ylideneacetyl-CoA + H2O <=> 3-Oxo-5,6-dehydrosuberyl-CoA semialdehyde (R09836, EC 3.3.2.12). Catalysed by oxepin-CoA hydrolase / 3-oxo-5,6-dehydrosuberyl-CoA semialdehyde dehydrogenase: paaZ (F6J85_14825).
5. 3-Oxo-5,6-dehydrosuberyl-CoA semialdehyde => 3-Oxo-5,6-dehydrosuberyl-CoA. 3-Oxo-5,6-dehydrosuberyl-CoA semialdehyde + NADP+ + H2O <=> 3-Oxo-5,6-dehydrosuberyl-CoA + NADPH + H+ (R09820, EC 1.2.1.91). Catalysed by oxepin-CoA hydrolase / 3-oxo-5,6-dehydrosuberyl-CoA semialdehyde dehydrogenase: paaZ.
6. 3-Oxo-5,6-dehydrosuberyl-CoA => 5-Carboxy-2-pentenoyl-CoA. 3-Oxo-5,6-dehydrosuberyl-CoA + CoA <=> 5-Carboxy-2-pentenoyl-CoA + Acetyl-CoA (R09839, EC 2.3.1.223). Catalysed by 2-(1,2-epoxy-1,2-dihydrophenyl)acetyl-CoA isomerase: F6J85_16050.
7. 5-Carboxy-2-pentenoyl-CoA => (3S)-3-Hydroxyadipyl-CoA. 5-Carboxy-2-pentenoyl-CoA + H2O <=> (3S)-3-Hydroxyadipyl-CoA (R06942, EC 4.2.1.17). Catalysed by enoyl-CoA hydratase: F6J85_15920.
8. (3S)-3-Hydroxyadipyl-CoA => 3-Oxoadipyl-CoA. (3S)-3-Hydroxyadipyl-CoA + NAD+ <=> 3-Oxoadipyl-CoA + NADH + H+ (R06941, EC 1.1.1.157). Catalysed by 3-hydroxybutyryl-CoA dehydrogenase: F6J85_02250, F6J85_14830.
9. 3-Oxoadipyl-CoA => Succinyl-CoA. Reaction R00829. No gene is listed for this step.

Further reactions
  trans-Cinnamate => cis-3-(3-Carboxyethenyl)-3,5-cyclohexadiene-1,2-diol. trans-Cinnamate + Oxygen + NADH + H+ <=> cis-3-(3-Carboxyethenyl)-3,5-cyclohexadiene-1,2-diol + NAD+ (R06783, EC 1.14.12.19). Catalysed by 3-phenylpropionate/trans-cinnamate dioxygenase ferredoxin component: F6J85_07475.
  Phenylpropanoate => cis-3-(Carboxy-ethyl)-3,5-cyclo-hexadiene-1,2-diol. Phenylpropanoate + Oxygen + NADH + H+ <=> cis-3-(Carboxy-ethyl)-3,5-cyclo-hexadiene-1,2-diol + NAD+ (R06782, EC 1.14.12.19). Catalysed by 3-phenylpropionate/trans-cinnamate dioxygenase ferredoxin component: F6J85_07475.
  Phenylacetyl-CoA => Phenylacetic acid. Phenylacetyl-CoA + H2O <=> Phenylacetic acid + CoA (R09840, EC 3.1.2.-). Catalysed by acyl-CoA thioesterase: paaI (F6J85_14820).
  Phenylpyruvate <=> L-Phenylalanine. L-Phenylalanine + 2-Oxoglutarate <=> Phenylpyruvate + L-Glutamate (R00694, EC 2.6.1.1, 2.6.1.9). Catalysed by aspartate aminotransferase: F6J85_13750; histidinol-phosphate aminotransferase: F6J85_05955, F6J85_17350.
  2-Phenylacetamide => Phenylacetic acid. 2-Phenylacetamide + H2O <=> Phenylacetic acid + Ammonia (R02540, EC 3.5.1.4). Catalysed by amidase: F6J85_00535, F6J85_05385, F6J85_13125.
  L-Phenylalanine => 2-Phenylacetamide. L-Phenylalanine + Oxygen <=> 2-Phenylacetamide + CO2 (R00698, EC 1.11.1.21). Catalysed by catalase-peroxidase: katG (F6J85_04845).
  Phenethylamine <=> Phenylacetaldehyde. Phenethylamine + Oxygen + H2O <=> Phenylacetaldehyde + Ammonia + Hydrogen peroxide (R02613, EC 1.4.3.21). Catalysed by primary-amine oxidase: F6J85_03060.
